Glycerol degradation via glycerol kinase pathway in Antarctobacter albus

Class: Polyol metabolism. Proteins placed by automatic annotation (unreviewed entries).

Sub-pathway: sn-glycerol 3-phosphate from glycerol
Step 1 of 1: glycerol kinase (EC 2.7.1.30). Genes: glpK (OA50_01016, A0A0B3SVH0)
  glycerol + ATP = sn-glycerol 3-phosphate + ADP + H(+) [RHEA:21644]
